Path2Models BMID000000140574: Citrate cycle (TCA cycle)
Organism: Acidovorax sp. (strain JS42)
26 reactions and 44 genes.
The model assigns no subsystems; reactions are grouped by the KEGG pathway of their KEGG reaction, so a group may be only a fragment of its pathway. Arrows are two-way because the pipeline did not curate directions.

1. oxalosuccinate carboxy-lyase (2-oxoglutarate-forming), EC 1.1.1.41, 1.1.1.42, 4.1.1.-
   H(+) + oxalatosuccinate(3-) ⇌ CO(2) + 2-oxoglutarate  (intracellular)
   Genes: Ajs_2297 or Ajs_2300 or MetaCyc_GHWE_2326_MONOMER or MetaCyc_GHWE_2329_MONOMER
   KEGG R00268

2. R00621, EC 1.2.4.2
   2 H(+) + 2-oxoglutarate + Thiamine diphosphate ⇌ CO(2) + 3-Carboxy-1-hydroxypropyl-ThPP  (intracellular)
   Genes: Ajs_1822 or Ajs_1352 or Ajs_1823 or Ajs_1824 or Ajs_2096 or Ajs_2123 or Ajs_2245
   KEGG R00621

3. R03316, EC 1.2.4.2
   [Dihydrolipoyllysine-residue succinyltransferase] S-succinyldihydrolipoyllysine + Thiamine diphosphate ⇌ 3-Carboxy-1-hydroxypropyl-ThPP + Enzyme N6-(lipoyl)lysine  (intracellular)
   Genes: Ajs_1822 or Ajs_1352 or Ajs_1823 or Ajs_1824 or Ajs_2096 or Ajs_2123 or Ajs_2245
   KEGG R03316

4. R03270, EC 1.2.4.1
   H(+) + [Dihydrolipoyllysine-residue acetyltransferase] S-acetyldihydrolipoyllysine + Thiamine diphosphate ⇌ 2-Hydroxyethyl-ThPP + Enzyme N6-(lipoyl)lysine  (intracellular)
   Genes: Ajs_1617 or Ajs_2125 or Ajs_1352 or Ajs_1824 or Ajs_2096 or Ajs_2123 or Ajs_2124 or Ajs_2245
   KEGG R03270

5. pyruvate:thiamin diphosphate acetaldehydetransferase (decarboxylating), EC 1.2.4.1, 2.2.1.6, 4.1.1.1
   H(+) + H(+) + pyruvate + Thiamine diphosphate ⇌ CO(2) + 2-Hydroxyethyl-ThPP  (intracellular)
   Genes: Ajs_1617 or Ajs_2125 or Ajs_1769 or Ajs_1770 or Ajs_2520 or Ajs_1352 or Ajs_1824 or Ajs_2096 or Ajs_2123 or Ajs_2124 or Ajs_2245 or MetaCyc_GHWE_2150_MONOMER
   KEGG R00014

6. GTP:oxaloacetate carboxy-lyase (adding GTP;phosphoenolpyruvate-forming), EC 4.1.1.32
   H(+) + oxaloacetate + GTP ⇌ CO(2) + GDP(2-) + phosphoenolpyruvate  (intracellular)
   Genes: Ajs_0078 or Ajs_2889 or MetaCyc_GHWE_78_MONOMER
   KEGG R00431

7. ITP:oxaloacetate carboxy-lyase (adding ITP; phosphoenolpyruvate-forming), EC 4.1.1.32, 4.1.1.49
   H(+) + CO(2) + phosphoenolpyruvate + IDP ⇌ ITP(3-) + oxaloacetate  (intracellular)
   Genes: Ajs_0078 or Ajs_2889
   KEGG R00726

8. Succinate:CoA ligase (IDP-forming), EC 6.2.1.4
   H(+) + phosphate + IDP + succinyl-CoA(5-) ⇌ CoA + succinate(2-) + ITP(3-)  (intracellular)
   Genes: Ajs_4046 or Ajs_4047
   KEGG R00727

9. Succinate:CoA ligase (ADP-forming), EC 6.2.1.4, 6.2.1.5
   ADP + phosphate + succinyl-CoA(5-) ⇌ CoA + succinate(2-) + ATP  (intracellular)
   Genes: Ajs_4046 or Ajs_4047
   KEGG R00405

10. Succinate:CoA ligase (GDP-forming), EC 6.2.1.4
   H(+) + CoA + succinate(2-) + GTP ⇌ GDP(2-) + phosphate + succinyl-CoA(5-)  (intracellular)
   Genes: Ajs_4046 or Ajs_4047
   KEGG R00432

11. succinyl-CoA:enzyme N6-(dihydrolipoyl)lysine S-succinyltransferase, EC 2.3.1.61
   dihydrolipoylprotein + succinyl-CoA(5-) ⇌ CoA + [Dihydrolipoyllysine-residue succinyltransferase] S-succinyldihydrolipoyllysine  (intracellular)
   Genes: Ajs_1823 or Ajs_1352 or Ajs_1822 or Ajs_1824 or Ajs_2096 or Ajs_2123 or Ajs_2245
   KEGG R02570

12. 2-oxoglutarate:ferredoxin oxidoreductase (decarboxylating), EC 1.2.7.3
   2 H(+) + CO(2) + 2 reduced ferredoxin + succinyl-CoA(5-) ⇌ CoA + 2 oxidized ferredoxin + 2-oxoglutarate  (intracellular)
   Genes: Ajs_1352 or Ajs_1822 or Ajs_1823 or Ajs_1824 or Ajs_2096 or Ajs_2123 or Ajs_2245
   KEGG R01197

13. Isocitrate:NAD+ oxidoreductase (decarboxylating), EC 1.1.1.286, 1.1.1.41
   NAD(+) + isocitrate(3-) ⇌ NADH(2-) + CO(2) + 2-oxoglutarate  (intracellular)
   Genes: Ajs_2297 or Ajs_2300
   KEGG R00709

14. pyruvate:ferredoxin 2-oxidoreductase (CoA-acetylating), EC 1.2.7.-, 1.2.7.1
   H(+) + CO(2) + reduced ferredoxin + acetyl-CoA(4-) ⇌ CoA + oxidized ferredoxin + pyruvate  (intracellular)
   Genes: Ajs_1352 or Ajs_1617 or Ajs_1824 or Ajs_2096 or Ajs_2123 or Ajs_2124 or Ajs_2125 or Ajs_2245
   KEGG R01196

15. Pyruvate:carbon-dioxide ligase (ADP-forming), EC 6.4.1.1
   pyruvate + ATP + bicarbonate ⇌ H(+) + oxaloacetate + ADP + phosphate  (intracellular)
   Genes: MetaCyc_GHWE_3685_MONOMER
   KEGG R00344

16. acetyl-CoA:oxaloacetate C-acetyltransferase (thioester-hydrolysing), EC 2.3.3.1, 2.3.3.3, 4.1.3.7
   H2O + acetyl-CoA(4-) + oxaloacetate ⇌ H(+) + CoA + citrate  (intracellular)
   Genes: Ajs_2798 or Ajs_0114 or Ajs_2789 or MetaCyc_GHWE_2840_MONOMER
   KEGG R00351

17. citrate hydro-lyase (cis-aconitate-forming), EC 4.2.1.3, 4.2.1.4
   H2O + cis-aconitate(3-) ⇌ citrate  (intracellular)
   Genes: Ajs_1145 or Ajs_1634 or Ajs_2787 or MetaCyc_GHWE_1153_MONOMER or MetaCyc_GHWE_1655_MONOMER or MetaCyc_GHWE_2829_MONOMER
   KEGG R01325

18. acetyl-CoA:oxaloacetate C-acetyltransferase [(pro-S)-carboxymethyl-forming, ADP-phosphorylating], EC 2.3.3.8, 4.1.3.6
   CoA + citrate + ATP ⇌ acetyl-CoA(4-) + oxaloacetate + ADP + phosphate  (intracellular)
   Genes: Ajs_2798 or Ajs_0114 or Ajs_2789
   KEGG R00352

19. acetyl-CoA:enzyme N6-(dihydrolipoyl)lysine S-acetyltransferase, EC 2.3.1.12
   dihydrolipoylprotein + acetyl-CoA(4-) ⇌ CoA + [Dihydrolipoyllysine-residue acetyltransferase] S-acetyldihydrolipoyllysine  (intracellular)
   Genes: Ajs_2124 or Ajs_1352 or Ajs_1617 or Ajs_1824 or Ajs_2096 or Ajs_2123 or Ajs_2125 or Ajs_2245
   KEGG R02569

20. (S)-malate:NAD+ oxidoreductase, EC 1.1.1.299, 1.1.1.37, 1.1.1.38
   H(+) + NADH(2-) + oxaloacetate ⇌ NAD(+) + (S)-malate  (intracellular)
   Genes: Ajs_2791 or MetaCyc_GHWE_2833_MONOMER
   KEGG R00342

21. (S)-malate hydro-lyase (fumarate-forming), EC 4.2.1.2
   H2O + fumarate(2-) ⇌ (S)-malate  (intracellular)
   Genes: Ajs_1056 or Ajs_1057 or MetaCyc_GHWE_1063_MONOMER or MetaCyc_GHWE_1064_MONOMER
   KEGG R01082

22. enzyme N6-(dihydrolipoyl)lysine:NAD+ oxidoreductase, EC 1.8.1.4
   H(+) + NADH(2-) + Enzyme N6-(lipoyl)lysine ⇌ dihydrolipoylprotein + NAD(+)  (intracellular)
   Genes: Ajs_1352 or Ajs_1824 or Ajs_2096 or Ajs_2123 or Ajs_2245 or Ajs_1822 or Ajs_1823 or Ajs_1617 or Ajs_2124 or Ajs_2125
   KEGG R07618

23. ATP:oxaloacetate carboxy-lyase (transphosphorylating;phosphoenolpyruvate-forming), EC 4.1.1.49
   CO(2) + ADP + phosphoenolpyruvate ⇌ ATP + oxaloacetate  (intracellular)
   Genes: Ajs_0078 or Ajs_2889
   KEGG R00341

24. Succinate:ubiquinone oxidoreductase, EC 1.3.5.1
   succinate(2-) + Ubiquinone ⇌ Ubiquinol + fumarate(2-)  (intracellular)
   Genes: Ajs_2793 or Ajs_2794 or Ajs_2795 or Ajs_2796
   KEGG R02164

25. Isocitrate:NADP+ oxidoreductase, EC 1.1.1.42
   H(+) + oxalatosuccinate(3-) + NADPH ⇌ NADP(+) + isocitrate(3-)  (intracellular)
   Genes: Ajs_2297 or Ajs_2300
   KEGG R01899

26. isocitrate hydro-lyase (cis-aconitate-forming), EC 4.2.1.3
   H2O + cis-aconitate(3-) ⇌ isocitrate(3-)  (intracellular)
   Genes: Ajs_1145 or Ajs_1634 or Ajs_2787
   KEGG R01900

Genes: Ajs_1617, Ajs_2125, Ajs_1769, Ajs_1770, Ajs_2520, Ajs_1352, Ajs_1824, Ajs_2096, Ajs_2123, Ajs_2124, Ajs_2245, MetaCyc_GHWE_2150_MONOMER, Ajs_1822, Ajs_1823, Ajs_0078, Ajs_2889, MetaCyc_GHWE_78_MONOMER, Ajs_4046, Ajs_4047, Ajs_2297, Ajs_2300, MetaCyc_GHWE_2326_MONOMER, MetaCyc_GHWE_2329_MONOMER, Ajs_1056, Ajs_1057, MetaCyc_GHWE_1063_MONOMER, MetaCyc_GHWE_1064_MONOMER, Ajs_1145, Ajs_1634, Ajs_2787, MetaCyc_GHWE_1153_MONOMER, MetaCyc_GHWE_1655_MONOMER, MetaCyc_GHWE_2829_MONOMER, Ajs_2798, Ajs_0114, Ajs_2789, MetaCyc_GHWE_2840_MONOMER, Ajs_2791, MetaCyc_GHWE_2833_MONOMER, Ajs_2793, Ajs_2794, Ajs_2795, Ajs_2796, MetaCyc_GHWE_3685_MONOMER